Glycolysis / Gluconeogenesis in Streptobacillus felis 131000547
Subsystem of EMBL GEMs Streptobacillus felis 131000547, a genome-scale metabolic model of Streptobacillus felis 131000547. It holds 22 reactions and 21 genes.
The model file names no subsystems; reactions are grouped by the subsystem or pathway that their identifiers have in BiGG, VMH, KEGG or MetaCyc, so a group may be only a fragment of its pathway.

1. Enolase (ENO), EC 4.2.1.11
   D-Glycerate 2-phosphate ⇌ H2O + Phosphoenolpyruvate  (cytosol)
   Genes: WP_067321114.1

2. Pyruvate kinase (PYK), EC 2.7.1.40
   ADP + H+ + Phosphoenolpyruvate → ATP + Pyruvate  (cytosol)
   Genes: WP_067322323.1

3. L-lactate dehydrogenase (LDH_L), EC 1.1.1.27
   L-Lactate + Nicotinamide adenine dinucleotide ⇌ H+ + Nicotinamide adenine dinucleotide - reduced + Pyruvate  (cytosol)
   Genes: WP_067321072.1

4. Glucose-1-phosphatase (G1PPpp), EC 3.1.3.10
   D-Glucose 1-phosphate + H2O → D-Glucose + Phosphate  (periplasm)
   Genes: WP_067320064.1

5. Glucose 6 phosphate isomerase (G6PI3), EC 5.3.1.9
   Beta D glucose 6 phosphate ⇌ D-Fructose 6-phosphate  (cytosol)

6. Fructose 6-phosphate aldolase (F6PA), EC 4.1.2
   D-Fructose 6-phosphate ⇌ Dihydroxyacetone + Glyceraldehyde 3-phosphate  (cytosol)
   Genes: WP_067319813.1

7. Fructose-bisphosphate aldolase (FBA), EC 4.1.2.13
   D-Fructose 1,6-bisphosphate ⇌ Dihydroxyacetone phosphate + Glyceraldehyde 3-phosphate  (cytosol)
   Genes: WP_067320430.1

8. Triose-phosphate isomerase (TPI), EC 5.3.1.1
   Dihydroxyacetone phosphate ⇌ Glyceraldehyde 3-phosphate  (cytosol)
   Genes: WP_067322906.1

9. Glyceraldehyde-3-phosphate dehydrogenase (GAPD), EC 1.2.1.59
   Glyceraldehyde 3-phosphate + Nicotinamide adenine dinucleotide + Phosphate ⇌ 3-Phospho-D-glyceroyl phosphate + H+ + Nicotinamide adenine dinucleotide - reduced  (cytosol)
   Genes: WP_067320390.1

10. Phosphoglycerate kinase (PGK), EC 2.7.2.3
   3-Phospho-D-glycerate + ATP ⇌ 3-Phospho-D-glyceroyl phosphate + ADP  (cytosol)
   Genes: WP_067320574.1 or WP_067322906.1

11. Phosphofructokinase (PFK), EC 2.7.1.11
   ATP + D-Fructose 6-phosphate → ADP + D-Fructose 1,6-bisphosphate + H+  (cytosol)
   Genes: WP_067322286.1

12. Fructose-bisphosphatase (FBP), EC 3.1.3.11
   D-Fructose 1,6-bisphosphate + H2O → D-Fructose 6-phosphate + Phosphate  (cytosol)
   Genes: WP_067322439.1

13. Glucose-6-phosphate isomerase (PGI), EC 5.3.1.9
   D-Glucose 6-phosphate ⇌ D-Fructose 6-phosphate  (cytosol)
   Genes: WP_067320625.1

14. Phosphoglycerate mutase (PGM), EC 5.4.2.12
   D-Glycerate 2-phosphate ⇌ 3-Phospho-D-glycerate  (cytosol)
   Genes: WP_067321872.1 or WP_067323114.1 or WP_082762545.1

15. Glucose-1-phosphatase (G1PP), EC 3.1.3.10
   D-Glucose 1-phosphate + H2O → D-Glucose + Phosphate  (cytosol)
   Genes: WP_067320064.1

16. Hexokinase (D-glucose:ATP) (HEX1), EC 2.7.1.2
   ATP + D-Glucose → ADP + D-Glucose 6-phosphate + H+  (cytosol)
   Genes: WP_067322895.1

17. Glucose-6-phosphate phosphatase (G6PP), EC 3.1.3.9
   D-Glucose 6-phosphate + H2O → D-Glucose + Phosphate  (cytosol)
   Genes: WP_067320047.1

18. 1,4-alpha-glucan branching enzyme (glycogen -> bglycogen) (GLBRAN2), EC 2.4.1.18
   Glycogen → Branching glycogen  (cytosol)

19. Glycogen phosphorylase (GLCP2), EC 2.4.1.1
   Branching glycogen + Phosphate → D-Glucose 1-phosphate  (cytosol)
   Genes: WP_067322912.1

20. Glucose-1-phosphate adenylyltransferase (GLGC), EC 2.7.7.27
   ATP + D-Glucose 1-phosphate + H+ → ADPglucose + Diphosphate  (cytosol)
   Genes: WP_067320310.1 or WP_067321712.1

21. Glycogen synthase (ADPGlc) (GLCS1), EC 2.4.1.21
   ADPglucose → ADP + Glycogen + H+  (cytosol)
   Genes: WP_067321714.1

22. Glycogen phosphorylase (GLCP)
   Glycogen + Phosphate → D-Glucose 1-phosphate  (cytosol)
   Genes: WP_067322912.1